Organism: Aquimonas voraii. Proteins placed by automatic annotation (unreviewed entries).

Sub-pathway: UDP from UMP (UMPK route)
Step 1 of 1: UMP kinase (EC 2.7.4.22). Genes: pyrH (SAMN04488509_101315, A0A1G6S542)
  UMP + ATP = UDP + ADP [RHEA:24400]

Sub-pathway: CTP from UDP
Step 2 of 2: CTP synthase (glutamine hydrolyzing) (EC 6.3.4.2). Genes: pyrG (SAMN04488509_101459, A0A1G6SE92)
  UTP + L-glutamine + ATP + H2O = CTP + L-glutamate + ADP + phosphate + 2 H(+) [RHEA:26426]
  UTP + NH4(+) + ATP = CTP + ADP + phosphate + 2 H(+) [RHEA:16597]
  L-glutamine + H2O = L-glutamate + NH4(+) [RHEA:15889]

Pathway: CTP biosynthesis via de novo pathway (pyrimidine metabolism) in Aquimonas voraii.
